EMBL GEMs Microbacterium azadirachtae ARN176: Fatty Acid Degradation
Organism: Microbacterium azadirachtae ARN176
3 reactions and 7 genes.
The model file names no subsystems; reactions are grouped by the subsystem or pathway that their identifiers have in BiGG, VMH, KEGG or MetaCyc, so a group may be only a fragment of its pathway.

- Crotonoyl-CoA + H+ + Nicotinamide adenine dinucleotide - reduced -> Butanoyl-CoA + Nicotinamide adenine dinucleotide in the cytosol. Acyl-CoA dehydrogenase (butanoyl-CoA) (EC 1.3.99.2), encoded by WP_045270412.1 or WP_045271917.1 or WP_045272843.1.
- H+ + Trans-Hex-2-enoyl-CoA + Nicotinamide adenine dinucleotide - reduced -> Hexanoyl-CoA (n-C6:0CoA) + Nicotinamide adenine dinucleotide in the cytosol. Acyl-CoA dehydrogenase (hexanoyl-CoA) (EC 1.3.1.44), encoded by WP_045270412.1 or WP_045271917.1.
- ATP + Coenzyme A + Tetradecanoate (n-C14:0) -> AMP + Diphosphate + Tetradecanoyl-CoA (n-C14:0CoA) in the cytosol. Fatty acid  CoA ligase  tetradecanoate, encoded by WP_045270551.1 or WP_045271915.1 or WP_045272001.1 or WP_045272438.1.

Genes: WP_045270412.1, WP_045271917.1, WP_045272843.1, WP_045270551.1, WP_045271915.1, WP_045272001.1, WP_045272438.1